Organism: Cocos nucifera. Proteins placed by automatic annotation (unreviewed entries).

Member: protochlorophyllide reductase (EC 1.3.1.33). Genes: COCNU_07G012680 (A0A8K0IFK7)
  chlorophyllide a + NADP(+) = protochlorophyllide a + NADPH + H(+) [RHEA:11132]
Member: 3,8-divinyl protochlorophyllide a 8-vinyl-reductase (NADPH) (EC 1.3.1.75). Genes: COCNU_04G009120 (A0A8K0I673)
  protochlorophyllide a + NADP(+) = 3,8-divinyl protochlorophyllide a + NADPH + H(+) [RHEA:48884]
Other members. Genes: COCNU_02G015350 (A0A8K0MXK6)

Pathway: chlorophyll biosynthesis (porphyrin-containing compound metabolism) in Cocos nucifera.
